Organism: Sparus aurata. Proteins placed by automatic annotation (unreviewed entries).

Sub-pathway: dopamine from L-tyrosine
Step 1 of 2: tyrosine 3-monooxygenase (EC 1.14.16.2). Genes: th (A0A671XGP9)
  (6R)-L-erythro-5,6,7,8-tetrahydrobiopterin + L-tyrosine + O2 = (4aS,6R)-4a-hydroxy-L-erythro-5,6,7,8-tetrahydrobiopterin + L-dopa [RHEA:18201]

Not placed at a step:
Other members. Genes: th (A0A671XGU6)

Pathway: dopamine biosynthesis (catecholamine biosynthesis) in Sparus aurata.
